[NiFe] hydrogenase maturation in Candidatus Pantoea varia

Class: Protein modification. Proteins placed by automatic annotation (unreviewed entries).

Member. Genes: SAMN05428971_1145 (A0A1I4YCP8)
  C-terminal L-cysteinyl-[HypE protein] + carbamoyl phosphate + ATP + H2O = C-terminal S-carboxamide-L-cysteinyl-[HypE protein] + AMP + phosphate + diphosphate + H(+) [RHEA:55636]
